Pectin degradation in Phytophthora sojae strain P6497

Class: Glycan metabolism. Proteins placed by automatic annotation (unreviewed entries).

Sub-pathway: 2-dehydro-3-deoxy-D-gluconate from pectin
Step 1 of 5: pectinesterase (EC 3.1.1.11). Genes: PHYSODRAFT_475325 (G4YGP7), PHYSODRAFT_466617 (G4YGR9), PHYSODRAFT_257622 (G4YGS1), PHYSODRAFT_257416 (G4YGS8), PHYSODRAFT_257384 (G4YGS9), PHYSODRAFT_490245 (G4Z870), PHYSODRAFT_245865 (G4Z909), PHYSODRAFT_262481 (G4ZHG6), PHYSODRAFT_337507 (G5A1D0), PHYSODRAFT_337531 (G5A1F7), PHYSODRAFT_518641 (G5A1G4), PHYSODRAFT_260992 (G5A1G6), PHYSODRAFT_520974 (G5A1H0), PHYSODRAFT_347564 (G5A1J5), PHYSODRAFT_518742 (G5A1J6), PHYSODRAFT_338539 (G5A2C5), PHYSODRAFT_521418 (G5A2C6), PHYSODRAFT_338541 (G5A2C7), PHYSODRAFT_526758 (G5A878)
  [(1->4)-alpha-D-galacturonosyl methyl ester](n) + n H2O = [(1->4)-alpha-D-galacturonosyl](n) + n methanol + n H(+) [RHEA:22380]

Not placed at a step:
Other members. Genes: PHYSODRAFT_409417 (G4YGP5)
